L-lysine degradation via saccharopine pathway in Psychrosphaera haliotis

Class: Amino-acid degradation. Proteins placed by automatic annotation (unreviewed entries).

Sub-pathway: glutaryl-CoA from L-lysine
Step 6 of 6: dihydrolipoyllysine-residue succinyltransferase (EC 2.3.1.61). Genes: odhB (GNP35_04800, A0A6N8F6S7)
  N(6)-[(R)-dihydrolipoyl]-L-lysyl-[protein] + succinyl-CoA = N(6)-[(R)-S(8)-succinyldihydrolipoyl]-L-lysyl-[protein] + CoA [RHEA:15213]
